Organism: Emberiza fucata. Proteins placed by automatic annotation (unreviewed entries).

Sub-pathway: L-serine from 3-phospho-D-glycerate
Step 2 of 3: phosphoserine transaminase (EC 2.6.1.52). Genes: Psat1 (EMBFUC_R14126, A0A7K4VQY1)
  O-phospho-L-serine + 2-oxoglutarate = 3-phosphooxypyruvate + L-glutamate [RHEA:14329]
Step 3 of 3: phosphoserine phosphatase (EC 3.1.3.3). Genes: Psph (EMBFUC_R12426, A0A7K4VP49)
  O-phospho-L-serine + H2O = L-serine + phosphate [RHEA:21208]
  O-phospho-D-serine + H2O = D-serine + phosphate [RHEA:24873]

Pathway: L-serine biosynthesis (amino-acid biosynthesis) in Emberiza fucata.
